A KEGG organism pathway
Organism: Microaceticoccus formicicus (Prokaryotes > Bacteria > other Bacillota > Microaceticoccus)
Projected from a reference pathway through KEGG orthologs, so not all of it need apply to this organism.
Only part of this genome's gene assignments is listed here.

Reaction sequence 1 (genes listed for only part of it):
1. 5-Phospho-alpha-D-ribose 1-diphosphate + L-Glutamine => 5-Phosphoribosylamine. 5-Phosphoribosylamine + Diphosphate + L-Glutamate <=> L-Glutamine + 5-Phospho-alpha-D-ribose 1-diphosphate + H2O (R01072, EC 2.4.2.14). Catalysed by amidophosphoribosyltransferase: purF (VZL98_06730).
2. 5-Phosphoribosylamine => 5'-Phosphoribosylglycinamide. ATP + 5-Phosphoribosylamine + Glycine <=> ADP + Orthophosphate + 5'-Phosphoribosylglycinamide (R04144, EC 6.3.4.13). Catalysed by phosphoribosylamine---glycine ligase: purD (VZL98_06710).
3. 5'-Phosphoribosylglycinamide => 5'-Phosphoribosyl-N-formylglycinamide. 10-Formyltetrahydrofolate + 5'-Phosphoribosylglycinamide <=> Tetrahydrofolate + 5'-Phosphoribosyl-N-formylglycinamide (R04325, EC 2.1.2.2). Catalysed by phosphoribosylglycinamide formyltransferase 1: purN (VZL98_06720).
4. 5'-Phosphoribosyl-N-formylglycinamide => 2-(Formamido)-N1-(5'-phosphoribosyl)acetamidine. Reaction R04463.
5. 2-(Formamido)-N1-(5'-phosphoribosyl)acetamidine => Aminoimidazole ribotide. ATP + 2-(Formamido)-N1-(5'-phosphoribosyl)acetamidine <=> ADP + Orthophosphate + Aminoimidazole ribotide (R04208, EC 6.3.3.1). Catalysed by phosphoribosylformylglycinamidine cyclo-ligase: purM (VZL98_06725).
6. Aminoimidazole ribotide => 5-Carboxyamino-1-(5-phospho-D-ribosyl)imidazole. Reaction R07404.
7. 5-Carboxyamino-1-(5-phospho-D-ribosyl)imidazole <=> 1-(5-Phospho-D-ribosyl)-5-amino-4-imidazolecarboxylate (R07405, EC 5.4.99.18). Catalysed by 5-(carboxyamino)imidazole ribonucleotide mutase: purE (VZL98_06735).
8. 1-(5-Phospho-D-ribosyl)-5-amino-4-imidazolecarboxylate <=> 1-(5'-Phosphoribosyl)-5-amino-4-(N-succinocarboxamide)-imidazole. Reaction R04591.
9. 1-(5'-Phosphoribosyl)-5-amino-4-(N-succinocarboxamide)-imidazole <=> 1-(5'-Phosphoribosyl)-5-amino-4-imidazolecarboxamide. Reaction R04559.
10. 1-(5'-Phosphoribosyl)-5-amino-4-imidazolecarboxamide => 1-(5'-Phosphoribosyl)-5-formamido-4-imidazolecarboxamide. 10-Formyltetrahydrofolate + 1-(5'-Phosphoribosyl)-5-amino-4-imidazolecarboxamide <=> Tetrahydrofolate + 1-(5'-Phosphoribosyl)-5-formamido-4-imidazolecarboxamide (R04560, EC 2.1.2.3). Catalysed by phosphoribosylaminoimidazolecarboxamide formyltransferase / IMP cyclohydrolase: purH (VZL98_06715).
11. 1-(5'-Phosphoribosyl)-5-formamido-4-imidazolecarboxamide <=> IMP. IMP + H2O <=> 1-(5'-Phosphoribosyl)-5-formamido-4-imidazolecarboxamide (R01127, EC 3.5.4.10). Catalysed by phosphoribosylaminoimidazolecarboxamide formyltransferase / IMP cyclohydrolase: purH.

Reaction sequence 2 (genes listed for only part of it):
1. IMP => Xanthosine 5'-phosphate. IMP + NAD+ + H2O <=> Xanthosine 5'-phosphate + NADH + H+ (R01130, EC 1.1.1.205). Catalysed by IMP dehydrogenase: guaB (VZL98_06880).
2. Xanthosine 5'-phosphate => GMP. Reaction R01230 or R01231.
3. GMP <=> GDP. ATP + GMP <=> ADP + GDP (R00332, EC 2.7.4.8). Catalysed by guanylate kinase: gmk (VZL98_06050).
4. GDP <=> GTP. Reaction R00330.

Further reactions:
- Inosine <=> Hypoxanthine. Inosine + Orthophosphate <=> Hypoxanthine + alpha-D-Ribose 1-phosphate (R01863, EC 2.4.2.1). Catalysed by purine-nucleoside phosphorylase: deoD (VZL98_09330).
- Hypoxanthine => Xanthine. Hypoxanthine + NAD+ + H2O <=> Xanthine + NADH + H+ (R01768, EC 1.17.1.4). Catalysed by xanthine dehydrogenase molybdenum-binding subunit: xdhA (VZL98_08735); xanthine dehydrogenase FAD-binding subunit: xdhB (VZL98_08730).
- Xanthine => Urate. Xanthine + NAD+ + H2O <=> Urate + NADH + H+ (R02103, EC 1.17.1.4). Catalysed by xanthine dehydrogenase molybdenum-binding subunit: xdhA; xanthine dehydrogenase FAD-binding subunit: xdhB.
- Guanosine <=> Guanine. Guanosine + Orthophosphate <=> Guanine + alpha-D-Ribose 1-phosphate (R02147, EC 2.4.2.1). Catalysed by purine-nucleoside phosphorylase: deoD.
- Hypoxanthine => IMP. IMP + Diphosphate <=> Hypoxanthine + 5-Phospho-alpha-D-ribose 1-diphosphate (R01132, EC 2.4.2.8). Catalysed by hypoxanthine phosphoribosyltransferase: hpt (VZL98_02255), hpt (VZL98_05720).
- Adenine <=> Deoxyadenosine. Deoxyadenosine + Orthophosphate <=> Adenine + 2-Deoxy-D-ribose 1-phosphate (R02557, EC 2.4.2.1). Catalysed by purine-nucleoside phosphorylase: deoD.
- Deoxyinosine <=> Hypoxanthine. Deoxyinosine + Orthophosphate <=> Hypoxanthine + 2-Deoxy-D-ribose 1-phosphate (R02748, EC 2.4.2.1). Catalysed by purine-nucleoside phosphorylase: deoD.
- Adenosine <=> Adenine. Adenosine + Orthophosphate <=> Adenine + alpha-D-Ribose 1-phosphate (R01561, EC 2.4.2.1). Catalysed by purine-nucleoside phosphorylase: deoD.
- Xanthine => Xanthosine 5'-phosphate. Xanthosine 5'-phosphate + Diphosphate <=> Xanthine + 5-Phospho-alpha-D-ribose 1-diphosphate (R02142, EC 2.4.2.22, 2.4.2.8). Catalysed by hypoxanthine phosphoribosyltransferase: hpt; xanthine phosphoribosyltransferase: VZL98_05105.
- Xanthosine <=> Xanthine. Xanthosine + Orthophosphate <=> Xanthine + alpha-D-Ribose 1-phosphate (R02297, EC 2.4.2.1). Catalysed by purine-nucleoside phosphorylase: deoD.
- ATP => ADP. ATP + H2O <=> ADP + Orthophosphate (R00086, EC 3.6.1.15). Catalysed by nucleoside-triphosphatase: VZL98_00385.
- Guanine => GMP. GMP + Diphosphate <=> Guanine + 5-Phospho-alpha-D-ribose 1-diphosphate (R01229, EC 2.4.2.22, 2.4.2.8). Catalysed by hypoxanthine phosphoribosyltransferase: hpt; xanthine phosphoribosyltransferase: VZL98_05105.
- dGTP => dGMP. dGTP + H2O <=> dGMP + Diphosphate (R01855, EC 3.6.1.-). Catalysed by XTP/dITP diphosphohydrolase: rdgB (VZL98_09720).
- dGMP <=> dGDP. ATP + dGMP <=> ADP + dGDP (R02090, EC 2.7.4.8). Catalysed by guanylate kinase: gmk.
- dZMP => dZDP. dZMP + ATP <=> dZDP + ADP (R12852, EC 2.7.4.8). Catalysed by guanylate kinase: gmk.
- Deoxyguanosine <=> Guanine. Deoxyguanosine + Orthophosphate <=> Guanine + 2-Deoxy-D-ribose 1-phosphate (R01969, EC 2.4.2.1). Catalysed by purine-nucleoside phosphorylase: deoD.
- ITP => IMP. ITP + H2O <=> IMP + Diphosphate (R00720, EC 3.6.1.66). Catalysed by XTP/dITP diphosphohydrolase: rdgB.
- XTP => Xanthosine 5'-phosphate. XTP + H2O <=> Xanthosine 5'-phosphate + Diphosphate (R02720, EC 3.6.1.66). Catalysed by XTP/dITP diphosphohydrolase: rdgB.
- dITP => 2'-Deoxyinosine 5'-phosphate. dITP + H2O <=> 2'-Deoxyinosine 5'-phosphate + Diphosphate (R03531, EC 3.6.1.66). Catalysed by XTP/dITP diphosphohydrolase: rdgB.

Name of this pathway: Purine metabolism - Microaceticoccus formicicus
KEGG pathway mfom00230
Class: Metabolism > Nucleotide metabolism
